mRNA surveillance pathway - Gossypium hirsutum (upland cotton)
KEGG pathway ghi03015
Organism: Gossypium hirsutum (upland cotton) (Eukaryotes > Plants > Eudicots > Mallow family)
Projected from a reference pathway through KEGG orthologs, so not all of it need apply to this organism.
Class: Genetic Information Processing > Translation

## Interactions and regulation (reference wiring, genes placed by orthology)
- Key: -> activation, -| inhibition, => induced expression, =| repressed expression, --- binding, -+- dissociation, ..> indirect effect, -/- lost interaction, ... state change.
- 107939466 [NCBP1]/107945163 [NCBP1] --- 107886794 [NCBP2]/107909270 [NCBP2]; 107886389 [UPF1] group (107886389 [UPF1], 107890625 [UPF1], 107896538 [UPF1], 107919919 [UPF1], 107933728 [UPF1], 121215623 [UPF1])
- 107907121 [NUDT21] --- 107912125 [CPSF6_7]/121209632 [CPSF6_7]
- 107886853 [CLP1]/107959817 [CLP1] --- 107901935 [PCF11] group (107901935 [PCF11], 107936636 [PCF11], 121216117 [PCF11], 121216179 [PCF11])
- 107923434 [CPSF4] --- the complex of 107897564 [WDR82] + 107902387 [MPE1]/107949872 [MPE1]/107949874 [MPE1] + 107893196 [PPP1C] group (107893196 [PPP1C], 107894158 [PPP1C], 107899082 [PPP1C], 107904181 [PPP1C], 107906581 [PPP1C], 107920208 [PPP1C], 107927172 [PPP1C], 107929000 [PPP1C], 107930295 [PPP1C], 107930917 [PPP1C], 107935328 [PPP1C], 107936246 [PPP1C], 107936665 [PPP1C], 107940543 [PPP1C], 107949500 [PPP1C], 107950242 [PPP1C], 107952129 [PPP1C], 107952525 [PPP1C], 107954223 [PPP1C], 107959148 [PPP1C], 107960018 [PPP1C]) + 107904205 [SSU72]/107904346 [SSU72]
- 107891552 [SYMPK]/107922126 [SYMPK]/107958059 [SYMPK] --- the complex of 121202981 [CSTF1] + 107889722 [CSTF2]/107914071 [CSTF2]
- 107924715 [MSI] group (107924715 [MSI], 107930589 [MSI], 107950090 [MSI], 107952806 [MSI], 107954031 [MSI], 107954956 [MSI], 107955026 [MSI], 107955028 [MSI], 107956237 [MSI]) --- 107894289 [PABPC] group (107894289 [PABPC], 107895718 [PABPC], 107899510 [PABPC], 107901740 [PABPC], 107901761 [PABPC], 107903180 [PABPC], 107908893 [PABPC], 107913888 [PABPC], 107914044 [PABPC], 107917920 [PABPC], 107922144 [PABPC], 107924305 [PABPC], 107931523 [PABPC], 107935017 [PABPC], 107940789 [PABPC], 107941535 [PABPC], 107959531 [PABPC], 107961293 [PABPC], 107963192 [PABPC], 121209668 [PABPC], 121223563 [PABPC], 121225661 [PABPC])
- 107921970 [SMG1]/107925423 [SMG1] --- 107899208 [PPP2C] group (107899208 [PPP2C], 107899603 [PPP2C], 107903683 [PPP2C], 107907388 [PPP2C], 107912162 [PPP2C], 107922465 [PPP2C], 107925655 [PPP2C], 107937214 [PPP2C], 107938255 [PPP2C], 107938380 [PPP2C], 107945545 [PPP2C], 107946485 [PPP2C], 107948230 [PPP2C], 107948970 [PPP2C], 107959951 [PPP2C], 121202966 [PPP2C], 121214016 [PPP2C], 121220150 [PPP2C], 107907770 [PPP2R1], 107923904 [PPP2R1], 107931041 [PPP2R1], 107946434 [PPP2R1], 107891721 [PPP2R2], 107904762 [PPP2R2], 121224594 [PPP2R2], 107893188 [PPP2R3], 107916036 [PPP2R3], 107954625 [PPP2R3], 107955525 [PPP2R3], 107898641 [PPP2R5], 107898800 [PPP2R5], 107901208 [PPP2R5], 107912637 [PPP2R5], 107924184 [PPP2R5], 107926494 [PPP2R5], 107933385 [PPP2R5], 107941715 [PPP2R5], 107953670 [PPP2R5], 107955658 [PPP2R5])
- 107921970 [SMG1]/107925423 [SMG1] -> 107886389 [UPF1] group (phosphorylation, binding/association)

## Genes
- 107895209: mRNA cap guanine-N7 methyltransferase 1 [K00565; EC 2.1.1.56]
- 107896314: mRNA cap guanine-N7 methyltransferase 2 [K00565; EC 2.1.1.56]
- 107915773: mRNA cap guanine-N7 methyltransferase 2 [K00565; EC 2.1.1.56]
- 107916939: mRNA cap guanine-N7 methyltransferase 1 [K00565; EC 2.1.1.56]
- 107920058: mRNA cap guanine-N7 methyltransferase 1 isoform X1 [K00565; EC 2.1.1.56]
- 107951770: mRNA cap guanine-N7 methyltransferase 1-like [K00565; EC 2.1.1.56]
- 107907770: serine/threonine-protein phosphatase 2A 65 kDa regulatory subunit A beta isoform [K03456]
- 107923904: serine/threonine-protein phosphatase 2A 65 kDa regulatory subunit A beta isoform [K03456]
- 107931041: serine/threonine-protein phosphatase 2A 65 kDa regulatory subunit A beta isoform [K03456]
- 107946434: serine/threonine-protein phosphatase 2A 65 kDa regulatory subunit A beta isoform [K03456]
- 107891721: serine/threonine protein phosphatase 2A 55 kDa regulatory subunit B beta isoform isoform X1 [K04354]
- 107904762: serine/threonine protein phosphatase 2A 55 kDa regulatory subunit B beta isoform [K04354]
- 121224594: serine/threonine protein phosphatase 2A 55 kDa regulatory subunit B beta isoform-like [K04354]
- 107899208: serine\/threonine-protein phosphatase PP2A-4 catalytic subunit [K04382; EC 3.1.3.16]
- 107899603: serine\/threonine-protein phosphatase PP2A-2 catalytic subunit [K04382; EC 3.1.3.16]
- 107903683: serine\/threonine-protein phosphatase PP2A-2 catalytic subunit [K04382; EC 3.1.3.16]
- 107907388: serine\/threonine-protein phosphatase PP2A-2 catalytic subunit isoform X1 [K04382; EC 3.1.3.16]
- 107912162: serine\/threonine-protein phosphatase PP2A catalytic subunit-like isoform X1 [K04382; EC 3.1.3.16]
- 107922465: serine\/threonine-protein phosphatase PP2A catalytic subunit [K04382; EC 3.1.3.16]
- 107925655: serine\/threonine-protein phosphatase PP2A-4 catalytic subunit [K04382; EC 3.1.3.16]
- 107937214: serine\/threonine-protein phosphatase PP2A catalytic subunit [K04382; EC 3.1.3.16]
- 107938255: serine\/threonine-protein phosphatase PP2A catalytic subunit [K04382; EC 3.1.3.16]
- 107938380: serine\/threonine-protein phosphatase PP2A-2 catalytic subunit [K04382; EC 3.1.3.16]
- 107945545: serine\/threonine-protein phosphatase PP2A catalytic subunit-like [K04382; EC 3.1.3.16]
- 107946485: serine\/threonine-protein phosphatase PP2A catalytic subunit-like [K04382; EC 3.1.3.16]
- 107948230: serine\/threonine-protein phosphatase PP2A-4 catalytic subunit [K04382; EC 3.1.3.16]
- 107948970: serine\/threonine-protein phosphatase PP2A-2 catalytic subunit-like [K04382; EC 3.1.3.16]
- 107959951: serine\/threonine-protein phosphatase PP2A-2 catalytic subunit [K04382; EC 3.1.3.16]
- 121202966: serine\/threonine-protein phosphatase PP2A catalytic subunit-like [K04382; EC 3.1.3.16]
- 121214016: serine\/threonine-protein phosphatase PP2A-4 catalytic subunit-like [K04382; EC 3.1.3.16]
- 121220150: serine\/threonine-protein phosphatase PP2A-2 catalytic subunit-like [K04382; EC 3.1.3.16]
- 107891552: uncharacterized protein LOC107891552 isoform X1 [K06100]
- 107922126: uncharacterized protein LOC107922126 isoform X1 [K06100]
- 107958059: uncharacterized protein LOC107958059 isoform X1 [K06100]
- 107893196: serine\/threonine-protein phosphatase PP1-like [K06269; EC 3.1.3.16]
- 107894158: serine\/threonine-protein phosphatase PP1 isozyme 9 isoform X1 [K06269; EC 3.1.3.16]
- 107899082: serine\/threonine-protein phosphatase PP1 isozyme 9 [K06269; EC 3.1.3.16]
- 107904181: serine\/threonine-protein phosphatase PP1-like [K06269; EC 3.1.3.16]
- 107906581: serine\/threonine-protein phosphatase PP1 isozyme 2 [K06269; EC 3.1.3.16]
- 107920208: serine\/threonine-protein phosphatase PP1 [K06269; EC 3.1.3.16]
- 107927172: serine\/threonine-protein phosphatase PP1 isozyme 9 [K06269; EC 3.1.3.16]
- 107929000: serine\/threonine-protein phosphatase PP1 isozyme 3 [K06269; EC 3.1.3.16]
- 107930295: serine\/threonine-protein phosphatase alpha-2 isoform-like [K06269; EC 3.1.3.16]
- 107930917: serine\/threonine-protein phosphatase PP1 isozyme 9-like isoform X1 [K06269; EC 3.1.3.16]
- 107935328: serine\/threonine-protein phosphatase PP1 isozyme 4 [K06269; EC 3.1.3.16]
- 107936246: serine\/threonine-protein phosphatase PP1 isozyme 2 [K06269; EC 3.1.3.16]
- 107936665: serine\/threonine-protein phosphatase PP1 isozyme 4 [K06269; EC 3.1.3.16]
- 107940543: serine\/threonine-protein phosphatase PP1 isozyme 2-like [K06269; EC 3.1.3.16]
- 107949500: serine\/threonine-protein phosphatase PP1 [K06269; EC 3.1.3.16]
- 107950242: serine\/threonine-protein phosphatase PP1 isozyme 2 isoform X1 [K06269; EC 3.1.3.16]
- 107952129: LOW QUALITY PROTEIN: serine\/threonine-protein phosphatase PP1 [K06269; EC 3.1.3.16]
- 107952525: serine\/threonine-protein phosphatase PP1-like [K06269; EC 3.1.3.16]
- 107954223: serine\/threonine-protein phosphatase PP1 [K06269; EC 3.1.3.16]
- 107959148: serine\/threonine-protein phosphatase PP1 [K06269; EC 3.1.3.16]
- 107960018: serine\/threonine-protein phosphatase PP1 [K06269; EC 3.1.3.16]
- 107921970: uncharacterized protein LOC107921970 isoform X1 [K08873; EC 2.7.11.1]
- 107925423: LOW QUALITY PROTEIN: uncharacterized protein LOC107925423 [K08873; EC 2.7.11.1]
- 107893188: probable serine/threonine protein phosphatase 2A regulatory subunit B''delta isoform X1 [K11583]
- 107916036: probable serine/threonine-protein phosphatase 2A regulatory subunit B'' subunit TON2 isoform X1 [K11583]
- 107954625: serine/threonine protein phosphatase 2A regulatory subunit B''alpha-like isoform X1 [K11583]
- 107955525: serine/threonine protein phosphatase 2A regulatory subunit B''alpha isoform X1 [K11583]
- 107898641: LOW QUALITY PROTEIN: serine/threonine protein phosphatase 2A 57 kDa regulatory subunit B' theta isoform [K11584]
- 107898800: serine/threonine protein phosphatase 2A 57 kDa regulatory subunit B' beta isoform [K11584]
- 107901208: serine/threonine protein phosphatase 2A 57 kDa regulatory subunit B' kappa isoform [K11584]
- 107912637: serine/threonine protein phosphatase 2A 59 kDa regulatory subunit B' zeta isoform isoform X2 [K11584]
- 107924184: serine/threonine protein phosphatase 2A 57 kDa regulatory subunit B' theta isoform [K11584]
- 107926494: serine/threonine protein phosphatase 2A 59 kDa regulatory subunit B' eta isoform isoform X1 [K11584]
- 107933385: serine/threonine protein phosphatase 2A 57 kDa regulatory subunit B' theta isoform [K11584]
- 107941715: serine/threonine protein phosphatase 2A 59 kDa regulatory subunit B' gamma isoform isoform X1 [K11584]
- 107953670: serine/threonine protein phosphatase 2A 57 kDa regulatory subunit B' kappa isoform-like [K11584]
- 107955658: serine/threonine protein phosphatase 2A 59 kDa regulatory subunit B' gamma isoform-like [K11584]
- 107888417: DEAD-box ATP-dependent RNA helicase 15 isoform X1 [K12812; EC 5.6.2.7]
- 107893444: DEAD-box ATP-dependent RNA helicase 15-like [K12812; EC 5.6.2.7]
- 107897262: DEAD-box ATP-dependent RNA helicase 15 isoform X1 [K12812; EC 5.6.2.7]
- 107901605: DEAD-box ATP-dependent RNA helicase 15 isoform X1 [K12812; EC 5.6.2.7]
- 107906884: DEAD-box ATP-dependent RNA helicase 15 isoform X1 [K12812; EC 5.6.2.7]
- 107914165: DEAD-box ATP-dependent RNA helicase 15 [K12812; EC 5.6.2.7]
- 107940048: DEAD-box ATP-dependent RNA helicase 15-like isoform X1 [K12812; EC 5.6.2.7]
- 107948699: DEAD-box ATP-dependent RNA helicase 15 isoform X1 [K12812; EC 5.6.2.7]
- 107958960: DEAD-box ATP-dependent RNA helicase 15 isoform X1 [K12812; EC 5.6.2.7]
- 107962898: DEAD-box ATP-dependent RNA helicase 15 isoform X1 [K12812; EC 5.6.2.7]
- 107906954: uncharacterized protein LOC107906954 [K12875]
- 107941967: uncharacterized protein LOC107941967 [K12875]
- 107950385: apoptotic chromatin condensation inducer in the nucleus [K12875]
- 107950386: apoptotic chromatin condensation inducer in the nucleus [K12875]
- 107951672: apoptotic chromatin condensation inducer in the nucleus [K12875]
- 107951674: apoptotic chromatin condensation inducer in the nucleus-like isoform X1 [K12875]
- 107889297: RNA-binding protein Y14-like [K12876]
- 107891439: RNA-binding protein Y14-like [K12876]
- 107902789: RNA-binding protein Y14-like [K12876]
- 107939456: RNA-binding protein Y14-like [K12876]
- 107945095: RNA-binding protein Y14 [K12876]
- 107959274: RNA-binding protein Y14-like [K12876]
- 107911862: protein mago nashi homolog [K12877]
- 107919903: protein mago nashi homolog [K12877]
- 107923388: protein mago nashi homolog 2 [K12877]
- 107953045: protein mago nashi homolog [K12877]
- 107885929: THO complex subunit 4A [K12881]
- 107922579: THO complex subunit 4D [K12881]
- 107926053: THO complex subunit 4A-like isoform X1 [K12881]
- 107932446: THO complex subunit 4A isoform X1 [K12881]
- 107937016: THO complex subunit 4A [K12881]
- 107937033: THO complex subunit 4D-like [K12881]
- 107938439: THO complex subunit 4A [K12881]
- 107950271: THO complex subunit 4A-like [K12881]
- 107954073: THO complex subunit 4A-like [K12881]
- 107959876: THO complex subunit 4A-like isoform X1 [K12881]
- 121225370: THO complex subunit 4A-like [K12881]
- 107939466: nuclear cap-binding protein subunit 1 [K12882]
- 107945163: nuclear cap-binding protein subunit 1 [K12882]
- 107886794: nuclear cap-binding protein subunit 2 isoform X2 [K12883]
- 107909270: nuclear cap-binding protein subunit 2 isoform X1 [K12883]
- 107900113: eukaryotic initiation factor 4A-3 [K13025; EC 5.6.2.7]
- 107920423: eukaryotic initiation factor 4A-3 [K13025; EC 5.6.2.7]
- 107928882: eukaryotic initiation factor 4A-3 [K13025; EC 5.6.2.7]
- 107937597: eukaryotic initiation factor 4A-3 [K13025; EC 5.6.2.7]
- 107946114: eukaryotic initiation factor 4A-3 [K13025; EC 5.6.2.7]
- 107947377: eukaryotic initiation factor 4A-3 [K13025; EC 5.6.2.7]
- 107958014: pre-mRNA-splicing ATP-dependent RNA helicase prp28-like [K13025; EC 5.6.2.7]
- 107906289: transcription initiation factor TFIID subunit 15b-like isoform X1 [K13098]
- 107927097: transcription initiation factor TFIID subunit 15b [K13098]
- 107927098: transcription initiation factor TFIID subunit 15b-like [K13098]
- 107963856: transcription initiation factor TFIID subunit 15b [K13098]
- 107963857: transcription initiation factor TFIID subunit 15b [K13098]
- 107928887: pinin isoform X1 [K13114]
- 107939223: pinin [K13114]
- 107894289: polyadenylate-binding protein 8 [K13126]
- 107895718: polyadenylate-binding protein 6-like isoform X2 [K13126]
- 107899510: polyadenylate-binding protein 7 [K13126]
- 107901740: polyadenylate-binding protein 7-like isoform X1 [K13126]
- 107901761: polyadenylate-binding protein 3 [K13126]
- 107903180: polyadenylate-binding protein 2-like isoform X1 [K13126]
- 107908893: polyadenylate-binding protein 8 [K13126]
- 107913888: polyadenylate-binding protein 6-like isoform X2 [K13126]
- 107914044: 30S ribosomal protein 2, chloroplastic [K13126]
- 107917920: polyadenylate-binding protein 2 [K13126]
- 107922144: polyadenylate-binding protein 2-like [K13126]
- 107924305: polyadenylate-binding protein 2 isoform X1 [K13126]
- 107931523: polyadenylate-binding protein 7 [K13126]
- 107935017: polyadenylate-binding protein 8 [K13126]
- 107940789: polyadenylate-binding protein 2-like [K13126]
- 107941535: polyadenylate-binding protein 2-like [K13126]
- 107959531: 30S ribosomal protein 2, chloroplastic [K13126]
- 107961293: polyadenylate-binding protein 2-like [K13126]
- 107963192: polyadenylate-binding protein 3-like [K13126]
- 121209668: polyadenylate-binding protein 2-like isoform X1 [K13126]
- 121223563: polyadenylate-binding protein 7-like isoform X1 [K13126]
- 121225661: polyadenylate-binding protein 8-like [K13126]
- 107934350: serine/arginine repetitive matrix protein 1 isoform X1 [K13171]
- 107942448: serine/arginine repetitive matrix protein 1 [K13171]
- 107898847: mRNA-capping enzyme-like isoform X1 [K13917; EC 2.7.7.50, 3.6.1.74]
- 107899038: mRNA-capping enzyme [K13917; EC 2.7.7.50, 3.6.1.74]
- 107905646: mRNA-capping enzyme isoform X1 [K13917; EC 2.7.7.50, 3.6.1.74]
- 107941706: mRNA-capping enzyme [K13917; EC 2.7.7.50, 3.6.1.74]
- 107948869: mRNA-capping enzyme [K13917; EC 2.7.7.50, 3.6.1.74]
- 107958035: mRNA-capping enzyme-like [K13917; EC 2.7.7.50, 3.6.1.74]
- 107911053: serine/arginine-rich splicing factor SR45 [K14325]
- 121213755: serine/arginine-rich splicing factor SR45-like [K14325]
- 107886389: regulator of nonsense transcripts 1 homolog [K14326; EC 5.6.2.5, 5.6.2.3]
- 107890625: regulator of nonsense transcripts 1 homolog isoform X3 [K14326; EC 5.6.2.5, 5.6.2.3]
- 107896538: regulator of nonsense transcripts 1 homolog isoform X1 [K14326; EC 5.6.2.5, 5.6.2.3]
- 107919919: regulator of nonsense transcripts 1 homolog [K14326; EC 5.6.2.5, 5.6.2.3]
- 107933728: regulator of nonsense transcripts 1 homolog [K14326; EC 5.6.2.5, 5.6.2.3]
- 121215623: regulator of nonsense transcripts 1 homolog [K14326; EC 5.6.2.5, 5.6.2.3]
- 107937348: regulator of nonsense transcripts UPF3 isoform X1 [K14328]
- 107945193: regulator of nonsense transcripts UPF3 isoform X1 [K14328]
- 107889103: nuclear poly(A) polymerase 4 isoform X1 [K14376; EC 2.7.7.19]
- 107890837: nuclear poly(A) polymerase 1 isoform X1 [K14376; EC 2.7.7.19]
- 107891713: nuclear poly(A) polymerase 4 isoform X1 [K14376; EC 2.7.7.19]
- 107898378: nuclear poly(A) polymerase 1-like isoform X1 [K14376; EC 2.7.7.19]
- 107906976: nuclear poly(A) polymerase 4-like [K14376; EC 2.7.7.19]
- 107910565: nuclear poly(A) polymerase 3 isoform X1 [K14376; EC 2.7.7.19]
- 107929924: nuclear poly(A) polymerase 4-like [K14376; EC 2.7.7.19]
- 107951394: nuclear poly(A) polymerase 4 isoform X1 [K14376; EC 2.7.7.19]
- 107953855: nuclear poly(A) polymerase 4 isoform X1 [K14376; EC 2.7.7.19]
- 107953861: LOW QUALITY PROTEIN: nuclear poly(A) polymerase 4 [K14376; EC 2.7.7.19]
- 121215492: nuclear poly(A) polymerase 3-like isoform X1 [K14376; EC 2.7.7.19]
- 107953605: polyadenylate-binding protein 1 isoform X1 [K14396]
- 107907121: pre-mRNA cleavage factor Im 25 kDa subunit 1 isoform X1 [K14397]
- 107912125: uncharacterized PE-PGRS family protein PE_PGRS54-like [K14398]
- 121209632: uncharacterized PE-PGRS family protein PE_PGRS54-like [K14398]
- 107886853: protein CLP1 homolog [K14399; EC 2.7.1.78]
- 107959817: protein CLP1 homolog isoform X1 [K14399; EC 2.7.1.78]
- 107901935: polyadenylation and cleavage factor homolog 4 isoform X1 [K14400]
- 107936636: polyadenylation and cleavage factor homolog 4 [K14400]
- 121216117: polyadenylation and cleavage factor homolog 4-like [K14400]
- 121216179: uncharacterized protein LOC121216179 [K14400]
- 107923434: uncharacterized protein LOC107923434 isoform X1 [K14404]
- 121202981: cleavage stimulation factor subunit 50-like isoform X1 [K14406]
- 107889722: cleavage stimulating factor 64 isoform X1 [K14407]
- 107914071: cleavage stimulating factor 64 isoform X1 [K14407]
- 107924715: heterogeneous nuclear ribonucleoprotein 1 [K14411]
- 107930589: RNA-binding protein 1-like [K14411]
- 107950090: heterogeneous nuclear ribonucleoprotein 1 [K14411]
- 107952806: heterogeneous nuclear ribonucleoprotein 1-like isoform X1 [K14411]
- 107954031: heterogeneous nuclear ribonucleoprotein 1 [K14411]
- 107954956: heterogeneous nuclear ribonucleoprotein 1-like [K14411]
- 107955026: heterogeneous nuclear ribonucleoprotein 1-like [K14411]
- 107955028: heterogeneous nuclear ribonucleoprotein 1 isoform X2 [K14411]
- 107956237: heterogeneous nuclear ribonucleoprotein 1-like [K14411]
- 107902013: HBS1-like protein isoform X3 [K14416]
- 107906768: HBS1-like protein isoform X1 [K14416]
- 107897564: protein ANTHESIS POMOTING FACTOR 1 isoform X1 [K14962]
- 107902387: protein MPE1 [K15541]
- 107949872: protein MPE1 [K15541]
- 107949874: protein MPE1 [K15541]
- 107904205: RNA polymerase II subunit A C-terminal domain phosphatase SSU72 [K15544; EC 3.1.3.16]
- 107904346: RNA polymerase II subunit A C-terminal domain phosphatase SSU72 [K15544; EC 3.1.3.16]
- 107899509: DEAD-box ATP-dependent RNA helicase 38-like [K18655; EC 5.6.2.7]
- 107931533: DEAD-box ATP-dependent RNA helicase 38 [K18655; EC 5.6.2.7]
- 107931802: DEAD-box ATP-dependent RNA helicase 38 [K18655; EC 5.6.2.7]
- 121222644: DEAD-box ATP-dependent RNA helicase 38-like [K18655; EC 5.6.2.7]
